Lacticaseibacillus rhamnosus CE1
================================

Carbohydrate-active enzymes of this genome, by CAZy family (locus or protein name [GenBank protein]).
Taxonomy ID: 47715
Lineage: cellular organisms; Bacteria; Bacillati; Bacillota; Bacilli; Lactobacillales; Lactobacillaceae; Lacticaseibacillus
Glycoside Hydrolases (GH) in 37 proteins; GlycosylTransferases (GT) in 33 proteins; Carbohydrate Esterases (CE) in 3 proteins; Carbohydrate-Binding Modules (CBM) in 6 proteins

GH1 (4): KAW33_12835 (fragment) [QUH16891.1]; KAW33_13170 [QUH16951.1]; KAW33_01355 (LacG) [QUH17291.1]; KAW33_11080 [QUH16592.1]
GH2 (2): KAW33_00550 (EbgA) [QUH17149.1]; KAW33_12630 (UidA) [QUH16853.1]
GH3 (1): KAW33_01505 [QUH17317.1]
GH4 (1): KAW33_11220 [QUH18399.1]
GH13 (4): KAW33_08435 [QUH16119.1]; KAW33_11195 [QUH16610.1]; KAW33_08035 [QUH16051.1]; KAW33_01140 (TreC) [QUH18300.1]
GH25 (3): KAW33_00625 [QUH17162.1]; KAW33_03290 [QUH17609.1]; KAW33_07935 [QUH16033.1]
GH25+CBM50 (1): KAW33_05580 [QUH18033.1]
GH25+CBM50+CBM50 (1): KAW33_03805 [QUH17702.1]
GH29 (3): KAW33_11415 [QUH16649.1]; KAW33_10980 [QUH16573.1]; KAW33_07330 [QUH15933.1]
GH31+CBM32 (1): KAW33_11525 [QUH16664.1]
GH32 (1): KAW33_08445 [QUH16121.1]
GH35 (1): KAW33_00260 [QUH17100.1]
GH36 (2): KAW33_03115 [QUH17577.1]; KAW33_08310 [QUH16097.1]
GH38 (1): KAW33_12825 [QUH16889.1]
GH59 (2): KAW33_12635 [QUH16854.1]; KAW33_12680 [QUH16862.1]
GH65 (1): KAW33_02835 [QUH17526.1]
GH73 (1): KAW33_03455 [QUH17638.1]
GH78 (1): KAW33_09925 [QUH16386.1]
GH125 (1): KAW33_11090 [QUH16594.1]
GH170 (3): KAW33_08290 [QUH16093.1]; KAW33_12995 [QUH16922.1]; KAW33_11790 [QUH16711.1]
GT2 (10): KAW33_00015 [QUH17058.1]; KAW33_05690 (fragment) [QUH18055.1]; KAW33_03375 [QUH17624.1]; KAW33_00020 [QUH17059.1]; KAW33_03425 [QUH17633.1]; KAW33_08150 [QUH16070.1]; KAW33_00085 [QUH17071.1]; KAW33_00010 [QUH17057.1]; KAW33_01540 [QUH17323.1]; KAW33_01330 [QUH17286.1]
GT4 (12): KAW33_00320 [QUH17112.1]; KAW33_09260 [QUH16265.1]; KAW33_12010 [QUH16751.1]; KAW33_05945 (fragment) [QUH18101.1]; KAW33_00325 [QUH17113.1]; KAW33_02285 [QUH17437.1]; KAW33_02290 [QUH17438.1]; KAW33_03825 [QUH17706.1]; KAW33_05935 (fragment) [QUH18433.1]; KAW33_05950 [QUH18102.1]; KAW33_08155 [QUH16071.1]; KAW33_09255 [QUH16264.1]
GT5 (1): KAW33_08045 (GlgA) [QUH16053.1]
GT8 (1): KAW33_03105 [QUH17575.1]
GT28 (1): KAW33_04480 (MurG) [QUH17822.1]
GT35 (1): KAW33_08040 [QUH16052.1]
GT51 (3): KAW33_06905 [QUH18278.1]; KAW33_05435 [QUH18006.1]; KAW33_02040 [QUH17418.1]
GT113 (1): KAW33_08145 [QUH16069.1]
GT119 (2): KAW33_04680 [QUH17860.1]; KAW33_04035 [QUH17744.1]
GT125 (1): KAW33_08175 [QUH16073.1]
CE4 (1): KAW33_07885 [QUH16025.1]
CE9 (2): KAW33_07270 (NagA) [QUH15923.1]; KAW33_00255 (NagA) [QUH17099.1]
CBM34+GH13 (1): KAW33_02830 [QUH18320.1]
CBM48+GH13 (1): KAW33_08060 (GlgB) [QUH16056.1]
CBM50 (1): KAW33_04960 [QUH17916.1]